galactolipid biosynthesis I

Organism: Sorghum bicolor
Source: SorghumBicolorCyc table of 20230103 (computationally predicted pathway/genome database)

Reactions in order:
1. UDP-α-D-galactose + a 1,2-diacyl-sn-glycerol => a 1,2-diacyl-3-O-(β-D-galactopyranosyl)-sn-glycerol + UDP + H+ (EC 2.4.1.46; 2.4.1.46-RXN)
   enzyme: monogalactosyldiacylglycerol synthase, encoded by Sobic.004G334000, Sobic.007G211900, Sobic.002G206200
2. 2 1,2-diacyl-3-O-(β-D-galactopyranosyl)-sn-glycerol => a 1,2-diacyl-sn-glycerol + a 1,2-diacyl-3-O-[β-D-galactosyl-(1→6)-β-D-galactosyl]-sn-glycerol (EC 2.4.1.184; RXN-1226)
   no enzyme is linked to this step in the database
3. a 1,2-diacyl-3-O-(β-D-galactopyranosyl)-sn-glycerol + a 1,2-diacyl-3-O-[β-D-galactosyl-(1→6)-β-D-galactosyl]-sn-glycerol => a trigalactosyldiacylglycerol + a 1,2-diacyl-sn-glycerol (EC 2.4.1.184; RXN-9721)
   no enzyme is linked to this step in the database
4. a 1,2-diacyl-3-O-(β-D-galactopyranosyl)-sn-glycerol + a trigalactosyldiacylglycerol => a tetragalactosyldiacylglycerol + a 1,2-diacyl-sn-glycerol (EC 2.4.1.184; RXN-16635)
   no enzyme is linked to this step in the database
5. UDP-α-D-galactose + a 1,2-diacyl-3-O-(β-D-galactopyranosyl)-sn-glycerol => an α,β-digalactosyldiacylglycerol + UDP + H+ (EC 2.4.1.241; RXN-1225)
   enzyme: digalactosyldiacylglycerol synthase, encoded by Sobic.005G045000, Sobic.004G169000, Sobic.001G456300, Sobic.001G424600, Sobic.006G075100
   follows step 1

Genes (8): Sobic.004G334000, Sobic.007G211900, Sobic.002G206200, Sobic.005G045000, Sobic.004G169000, Sobic.001G456300, Sobic.001G424600, Sobic.006G075100

Identifier: PWY-401
Synonyms: galactosylglyceride biosynthesis I; glycosylglyceride biosynthesis
Pathway class: Glycolipid Biosynthesis
Evidence in the reference record: computational

Summary (from the reference record of this pathway):
General Info Phosphoglycerides (phospholipids) are major membrane lipids found in nature which have phosphate as their hydrophilic heads. In contrast, the plant plastid (including chloroplast) membrane only has phosphoglycerides as a minor constituent. Instead, glycosylglycerides (glycolipids) are the main membrane lipids, which have sugars as their hydrophilic heads. There are three important glycosylglycerides: monogalactosyldiacylglycerol (MGDG), digalactosyldiacylglycerol (DGDG), and sulfoquinovosyldiacylglycerol (SQDG, see sulfolipid biosynthesis). Both MGDG and DGDG have galactose as the sugar group and are also known as galactolipids. SQDG has sulfoquinovose as the sugar group and is thus known as sulfolipid. All these glycosylglycerides are synthesized within the chloroplast using diacylglycerol (DAG) as the substrate. In plants, DAG and DAG-derived glycosylglycerides are classified as either prokaryotic or eukaryotic. The prokaryotic pathway uses fatty acids synthesized de novo in plastids. Because of the substrate specificity of plastid acyltransferases, the DAG pool made from the prokaryotic pathway has 16-carbon fatty acids at the sn-2 position of glycerol backbone, and 18-carbon at the sn-1 position. The C18/C16 structure is similar to that of cyanobacteria glycerolipids and is called prokaryotic. In the eukaryotic pathway, fatty acids synthesized in plastids are exported to cytosol, and are used in endoplasmic reticulum for the synthesis of DAG. Because of the substrate specificity of ER isozyme acyltransferases, the DAG pool is highly enriched with 18-carbon fatty acids at sn-1 and sn-2 positions. The C18/C18 structure is only found in eukaryotic lipids, and is thus called eukaryotic. About this pathway In Arabidopsis, MGD1 and DGD1 are responsible for the bulk of MGDG and DGDG biosynthesis, respectively. MGD2, MGD3 and DGD2 are of conditional importance in glycolipid biosynthesis when the plants are under phosphate deprivation. In addition to MGDG and DGDG, under certain circumstances, plants can synthesize higher galactosylated forms of galactoglycerolipids by a galactolipid:galactolipid galactosyltransferase (GGGT). The GGGT activity is not detectable in plants under normal growth conditions. Since GGGT activity also generates a DAG molecule, by providing DAG, it is postulated to be involved in remodeling of MGDG or triacylglycerol biosynthesis in extreme conditions.
